Styrene degradation - Peribacillus sedimenti
KEGG pathway pesi00643
Organism: Peribacillus sedimenti (Prokaryotes > Bacteria > Bacilli > Peribacillus)
Projected from a reference pathway through KEGG orthologs, so not all of it need apply to this organism.
Only part of this genome's gene assignments is listed here.
Class: Metabolism > Xenobiotics biodegradation and metabolism

## Reactions
* Acrylamide => Acrylic acid. Acrylic acid + Ammonia <=> Acrylamide + H2O (R05551, EC 3.5.1.4). Catalysed by amidase: V1500_03485.
* 3-Vinylcatechol => 2-Hydroxy-6-oxoocta-2,4,7-trienoate. 3-Vinylcatechol + Oxygen <=> 2-Hydroxy-6-oxoocta-2,4,7-trienoate (R05404, EC 1.13.11.2). Catalysed by catechol 2,3-dioxygenase: V1500_05150.
* 2-Phenylacetamide => Phenylacetic acid. 2-Phenylacetamide + H2O <=> Phenylacetic acid + Ammonia (R02540, EC 3.5.1.4). Catalysed by amidase: V1500_03485.
